Campylobacter lari NPRC(S) 01.13900
===================================

Carbohydrate-active enzymes of this genome, by CAZy family (locus or protein name [GenBank protein]).
Taxonomy ID: 201
Lineage: cellular organisms; Bacteria; Pseudomonadati; Campylobacterota; Epsilonproteobacteria; Campylobacterales; Campylobacteraceae; Campylobacter
Glycoside Hydrolases (GH) in 4 proteins; GlycosylTransferases (GT) in 24 proteins; Carbohydrate Esterases (CE) in 1 proteins; Carbohydrate-Binding Modules (CBM) in 1 proteins

GH23 (1): WGQ51_03670 [WXK47643.1]
GH23+CBM50 (1): WGQ51_03345 [WXK47585.1]
GHnc (2): WGQ51_00070 [WXK46989.1]; WGQ51_00290 [WXK47032.1]
GT2 (5): WGQ51_06520 [WXK46675.1]; WGQ51_01525 [WXK47266.1]; WGQ51_06450 [WXK46662.1]; WGQ51_01530 [WXK47267.1]; WGQ51_01520 [WXK47265.1]
GT2+GT2 (1): WGQ51_06535 [WXK46677.1]
GT4 (4): WGQ51_06565 [WXK46683.1]; WGQ51_06570 [WXK46684.1]; WGQ51_06580 (PglA) [WXK46686.1]; WGQ51_06515 [WXK46674.1]
GT9 (1): WGQ51_06545 (WaaC) [WXK46679.1]
GT19 (1): WGQ51_07165 (LpxB) [WXK46796.1]
GT28 (1): WGQ51_03820 [WXK47672.1]
GT30 (1): WGQ51_05280 (WaaA) [WXK46439.1]
GT32 (1): WGQ51_06525 [WXK46676.1]
GT51 (2): WGQ51_05655 [WXK47755.1]; WGQ51_07795 (PbpC) [WXK46908.1]
GT66 (1): WGQ51_06575 [WXK46685.1]
GT82 (1): WGQ51_06510 [WXK46673.1]
GT107+GT107 (1): WGQ51_01645 [WXK47289.1]
GT119 (2): WGQ51_03025 (FtsW) [WXK47527.1]; WGQ51_03115 [WXK47540.1]
GTnc (2): WGQ51_06915 (PseG) [WXK46748.1]; WGQ51_03285 [WXK47574.1]
CE11 (1): WGQ51_01100 (LpxC) [WXK47186.1]